LPS core biosynthesis in Afipia broomeae ATCC 49717

Class: Bacterial outer membrane biogenesis. Proteins placed by automatic annotation (unreviewed entries).

Member: D-glycero-beta-D-manno-heptose 1-phosphate adenylyltransferase (EC 2.7.7.70); D-glycero-beta-D-manno-heptose-7-phosphate kinase (EC 2.7.1.167). Genes: hldE (HMPREF9695_02825, K8P1D6)
  D-glycero-beta-D-manno-heptose 1-phosphate + ATP + H(+) = ADP-D-glycero-beta-D-manno-heptose + diphosphate [RHEA:27465]
  D-glycero-beta-D-manno-heptose 7-phosphate + ATP = D-glycero-beta-D-manno-heptose 1,7-bisphosphate + ADP + H(+) [RHEA:27473]
Member: lipid IVA 3-deoxy-D-manno-octulosonic acid transferase (EC 2.4.99.12). Genes: HMPREF9695_03509 (K8P6H0)
  lipid IVA (E. coli) + CMP-3-deoxy-beta-D-manno-octulosonate = alpha-Kdo-(2->6)-lipid IVA (E. coli) + CMP + H(+) [RHEA:28066]
